MapMan bin: Secondary metabolism > betaines > glycinebetaine biosynthesis > betaine-aldehyde dehydrogenase
Species: Oryza brachyantha
Database: MapMan bin assignment (PLAZA 5.0)
Identifier: 9.3.1.2
Parent bin: Secondary metabolism > betaines > glycinebetaine biosynthesis

Genes assigned to this bin (2):
- OB04G22560
- OB08G22590
